Pathway: Butanoate metabolism - Kribbella flavida
KEGG pathway kfl00650
Organism: Kribbella flavida (Prokaryotes > Bacteria > Actinomycetota > Kribbella)
Derived from the reference map by orthology, which does not show that the pathway is active here.
Class: Metabolism > Carbohydrate metabolism

GABA (gamma-Aminobutyrate) shunt (module M00027, partly present)
1. L-Glutamate => 4-Aminobutanoate. Reaction R00261. No gene is listed for this step.
2. 4-Aminobutanoate <=> Succinate semialdehyde. 4-Aminobutanoate + 2-Oxoglutarate <=> Succinate semialdehyde + L-Glutamate (R01648, EC 2.6.1.19). Catalysed by 4-aminobutyrate aminotransferase: Kfla_4734.
3. Succinate semialdehyde => Succinate. Succinate semialdehyde + NAD+ + H2O <=> Succinate + NADH + H+ (R00713, EC 1.2.1.16). Catalysed by succinate-semialdehyde dehydrogenase / glutarate-semialdehyde dehydrogenase: Kfla_4233, Kfla_6021, Kfla_6525. Alternatively: Succinate semialdehyde + NADP+ + H2O <=> Succinate + NADPH + H+ (R00714, EC 1.2.1.16, 1.2.1.79). Catalysed by succinate-semialdehyde dehydrogenase / glutarate-semialdehyde dehydrogenase: Kfla_4233, Kfla_6021, Kfla_6525.

Ketone body biosynthesis, acetyl-CoA => acetoacetate/3-hydroxybutyrate/acetone (module M00088, partly present)
1. Acetyl-CoA <=> Acetoacetyl-CoA. 2 Acetyl-CoA <=> CoA + Acetoacetyl-CoA (R00238, EC 2.3.1.9). Catalysed by acetyl-CoA C-acetyltransferase: Kfla_2220, Kfla_3396, Kfla_3679, Kfla_4986.
2. Acetoacetyl-CoA + Acetyl-CoA => (S)-3-Hydroxy-3-methylglutaryl-CoA. Reaction R01978. No gene is listed for this step.
3. (S)-3-Hydroxy-3-methylglutaryl-CoA => Acetoacetate + Acetyl-CoA. (S)-3-Hydroxy-3-methylglutaryl-CoA <=> Acetyl-CoA + Acetoacetate (R01360, EC 4.1.3.4). Catalysed by hydroxymethylglutaryl-CoA lyase: Kfla_0141.
4. Acetoacetate <=> (R)-3-Hydroxybutanoate. (R)-3-Hydroxybutanoate + NAD+ <=> Acetoacetate + NADH + H+ (R01361, EC 1.1.1.30). Catalysed by 3-hydroxybutyrate dehydrogenase: Kfla_5322.
5. From the product of step 3: Acetoacetate => Acetone. Reaction R01366. No gene is listed for this step.

Further reactions
- Acetoacetate <=> Acetoacetyl-CoA. Succinyl-CoA + Acetoacetate <=> Succinate + Acetoacetyl-CoA (R00410, EC 2.8.3.5). Catalysed by 3-oxoacid CoA-transferase subunit A: Kfla_0437; 3-oxoacid CoA-transferase subunit B: Kfla_0436.
- Succinate <=> Fumarate. Quinone + Succinate <=> Hydroquinone + Fumarate (R02164, EC 1.3.5.1). Catalysed by succinate dehydrogenase flavoprotein subunit: Kfla_1338, Kfla_5537; succinate dehydrogenase iron-sulfur subunit: Kfla_1337, Kfla_5538; succinate dehydrogenase cytochrome b subunit: Kfla_1340; succinate dehydrogenase membrane anchor subunit: Kfla_1339.
- Pyruvate => (S)-2-Acetolactate. (S)-2-Acetolactate + CO2 <=> 2 Pyruvate (R00226, EC 2.2.1.6). Catalysed by acetolactate synthase I/II/III large subunit: Kfla_4888; acetolactate synthase I/III small subunit: Kfla_4887.
- Pyruvate => Acetyl-CoA. 2 Reduced ferredoxin + Acetyl-CoA + CO2 + 2 H+ <=> 2 Oxidized ferredoxin + Pyruvate + CoA (R01196, EC 1.2.7.11). Catalysed by 2-oxoglutarate/2-oxoacid ferredoxin oxidoreductase subunit alpha: Kfla_6261; 2-oxoglutarate/2-oxoacid ferredoxin oxidoreductase subunit beta: Kfla_6262.
- Crotonoyl-CoA => Butanoyl-CoA. Butanoyl-CoA + NAD+ <=> Crotonoyl-CoA + NADH + H+ (R01171, EC 1.3.1.44). Catalysed by enoyl-[acyl-carrier protein] reductase / trans-2-enoyl-CoA reductase (NAD+): Kfla_5038.
- Crotonoyl-CoA <=> (S)-3-Hydroxybutanoyl-CoA. (S)-3-Hydroxybutanoyl-CoA <=> Crotonoyl-CoA + H2O (R03026, EC 4.2.1.17). Catalysed by enoyl-CoA hydratase: Kfla_4929; 3-hydroxyacyl-CoA dehydrogenase / enoyl-CoA hydratase / 3-hydroxybutyryl-CoA epimerase: Kfla_3678.
- (S)-3-Hydroxybutanoyl-CoA <=> Acetoacetyl-CoA. (S)-3-Hydroxybutanoyl-CoA + NAD+ <=> Acetoacetyl-CoA + NADH + H+ (R01975, EC 1.1.1.35). Catalysed by 3-hydroxyacyl-CoA dehydrogenase / enoyl-CoA hydratase / 3-hydroxybutyryl-CoA epimerase: Kfla_3678.
- (S)-3-Hydroxybutanoyl-CoA <=> Acetoacetyl-CoA. (S)-3-Hydroxybutanoyl-CoA + NADP+ <=> Acetoacetyl-CoA + NADPH + H+ (R01976, EC 1.1.1.157). Catalysed by 3-hydroxybutyryl-CoA dehydrogenase: Kfla_5009.
- (S)-3-Hydroxybutanoyl-CoA <=> (R)-3-Hydroxybutanoyl-CoA (R03276, EC 5.1.2.3). Catalysed by 3-hydroxyacyl-CoA dehydrogenase / enoyl-CoA hydratase / 3-hydroxybutyryl-CoA epimerase: Kfla_3678.
- Crotonoyl-CoA => Butanoyl-CoA. Butanoyl-CoA + NADP+ <=> Crotonoyl-CoA + NADPH + H+ (R09738, EC 1.3.1.86). Catalysed by crotonyl-CoA reductase: Kfla_4989.

Compounds on the reference map, across all species
Pyruvate; Acetyl-CoA; L-Glutamate; 2-Oxoglutarate; Succinate; Succinyl-CoA; Fumarate; Methanol; Butanoyl-CoA; Acetoacetate; Acetone; Succinate semialdehyde; Butanoic acid; Acetoacetyl-CoA; 4-Aminobutanoate; (S)-3-Hydroxy-3-methylglutaryl-CoA; (R)-Malate; Diacetyl; (R)-Acetoin; Crotonoyl-CoA; 4-Hydroxybutanoic acid; (R)-3-Hydroxybutanoate; (S)-3-Hydroxybutanoyl-CoA; Maleic acid; Butanal; (S)-Acetoin; Propan-2-ol; Vinylacetyl-CoA; Glutaconyl-1-CoA; Butanoylphosphate; 2-Hydroxyglutarate; (R,R)-Butane-2,3-diol; (S,S)-Butane-2,3-diol; 2-Hydroxyglutaryl-CoA; (R)-3-Hydroxybutanoyl-CoA; (R)-3-((R)-3-Hydroxybutanoyloxy)butanoate; (S)-2-Acetolactate; 1-Butanol; Poly-beta-hydroxybutyrate; 3-Butynoate; 3-Butyn-1-al; 3-Butyn-1-ol; 4-Hydroxybutyryl-CoA; Methyl acetate; meso-2,3-Butanediol; Propane; Butane

Related pathways
- Glycolysis / Gluconeogenesis; Citrate cycle (TCA cycle); Alanine, aspartate and glutamate metabolism; Arginine and proline metabolism; Pyruvate metabolism; Vitamin B6 metabolism
